Organism: Homo sapiens

Components:
1. MYO9A (Unconventional myosin-IXa, UniProt B2RTY4)
2. DQX1 (ATP-dependent RNA helicase homolog DQX1, UniProt Q8TE96)

hu.MAP: huMAP3_03440.1
Evidence: machine learning method evidence used in automatic assertion (ECO:0008004)

Complex: Predicted complex DQX1-MYO9A
Complex Portal accession: CPX-11404